Peptidoglycan recycling in Dongia mobilis

Class: Cell wall biogenesis. Proteins placed by automatic annotation (unreviewed entries).

Member: anhydro-N-acetylmuramic acid kinase (EC 2.7.1.170). Genes: anmK (A8950_2748, A0A4R6WUW9)
  1,6-anhydro-N-acetyl-beta-muramate + ATP + H2O = N-acetyl-D-muramate 6-phosphate + ADP + H(+) [RHEA:24952]
